Selenocompound metabolism - Fictibacillus enclensis
KEGG pathway fec00450
Organism: Fictibacillus enclensis (Prokaryotes > Bacteria > Bacilli > Fictibacillus)
Genes are placed on KEGG's reference pathway by orthology. The organism may not use every step.
Only part of this genome's gene assignments is listed here.
Class: Metabolism > Metabolism of other amino acids

Reactions
Hydrogen selenide => Selenophosphoric acid. ATP + Hydrogen selenide + H2O <=> AMP + Selenophosphoric acid + Orthophosphate (R03595, EC 2.7.9.3). Catalysed by selenide, water dikinase: selD (QNH15_12160).
L-Seryl-tRNA(Sec) + Selenophosphoric acid => L-Selenocysteinyl-tRNA(Sec). L-Seryl-tRNA(Sec) + Selenophosphoric acid <=> L-Selenocysteinyl-tRNA(Sec) + Orthophosphate (R08219, EC 2.9.1.1). Catalysed by L-seryl-tRNA(Ser) seleniumtransferase: selA (QNH15_12165).
Selenate => Adenylyl selenate. ATP + Selenate <=> Diphosphate + Adenylyl selenate (R04929, EC 2.7.7.4). Catalysed by sulfate adenylyltransferase: sat (QNH15_20510).
L-Selenocystathionine => Selenohomocysteine. L-Selenocystathionine + H2O <=> Selenohomocysteine + Ammonia + Pyruvate (R04941, EC 4.4.1.13). Catalysed by cysteine-S-conjugate beta-lyase: metC (QNH15_16500); cysteine-S-conjugate beta-lyase: QNH15_12850.
Selenohomocysteine => L-Selenomethionine. Selenohomocysteine + 5-Methyltetrahydropteroyltri-L-glutamate <=> L-Selenomethionine + Tetrahydropteroyltri-L-glutamate (R09365, EC 2.1.1.13). Catalysed by 5-methyltetrahydrofolate--homocysteine methyltransferase: metH (QNH15_03880).
L-Selenomethionine => Methaneselenol. L-Selenomethionine + H2O <=> Methaneselenol + Ammonia + 2-Oxobutanoate (R04770, EC 4.4.1.11). Catalysed by methionine-gamma-lyase: megL (QNH15_17670).
L-Selenomethionine => Selenomethionyl-tRNA(Met). ATP + L-Selenomethionine + tRNA(Met) <=> AMP + Diphosphate + Selenomethionyl-tRNA(Met) (R04773, EC 6.1.1.10). Catalysed by methionyl-tRNA synthetase: metG (QNH15_00215), metG (QNH15_06500).
Selenite => Hydrogen selenide. Hydrogen selenide + 3 NADP+ + 3 H2O <=> Selenite + 3 NADPH + 5 H+ (R03596, EC 1.8.1.9). Catalysed by thioredoxin reductase (NADPH): trxB (QNH15_21200).
Methylselenic acid => Methaneselenol. 2 NADPH + 2 H+ + Methylselenic acid <=> 2 NADP+ + 2 H2O + Methaneselenol (R09372, EC 1.8.1.9). Catalysed by thioredoxin reductase (NADPH): trxB.
